Organism: Bos taurus

Ligands in cell-cell communication lists:
- IL13 (Interleukin-13): listed by ConnectomeDB2025; inferred from the human pair; PMID 11709756
- IL4 (Interleukin-4): listed by ConnectomeDB2025; inferred from the human pair; PMID 11786020, 7918378

Receptor: IL4R